Organism: Glycine max
Source: MapMan bin assignment (PLAZA 5.0)

Genes assigned to this bin (4):
- LOC100815734 (carotenoid 9,10(9',10')-cleavage dioxygenase 1)
- LOC100817207 (carotenoid 9,10(9',10')-cleavage dioxygenase 1)
- LOC100817738 (carotenoid 9,10(9',10')-cleavage dioxygenase)
- LOC113001478 (9-cis-epoxycarotenoid dioxygenase NCED1, chloroplastic)

MapMan bin: Secondary metabolism > terpenoids > carotenoid biosynthesis > apocarotenoids > zaxinone synthase (ZAS)
Identifier: 9.1.6.3.3
Parent bin: Secondary metabolism > terpenoids > carotenoid biosynthesis > apocarotenoids
